A KEGG organism pathway
Organism: Lactobacillus gallinarum (Prokaryotes > Bacteria > Bacilli > Lactobacillus)
Genes are placed on KEGG's reference pathway by orthology. The organism may not use every step.

Genes
* AO203_04830: DNA polymerase III subunit epsilon [K02342; EC 2.7.7.7]
* AO203_06345: DNA polymerase III subunit alpha [K02342; EC 2.7.7.7]
* AO203_07725: DNA polymerase III subunit alpha [K02337; EC 2.7.7.7]
* polC (AO203_10010): DNA polymerase III [K03763; EC 2.7.7.7]
* AO203_01055: DNA polymerase III subunit gamma/tau [K02343; EC 2.7.7.7]
* AO203_01025: DNA polymerase III subunit delta [K02341; EC 2.7.7.7]
* AO203_07185: DNA polymerase III subunit delta [K02340; EC 2.7.7.7]
* AO203_03160: DNA polymerase III subunit beta [K02338; EC 2.7.7.7]
* AO203_03095: replicative DNA helicase [K02314; EC 5.6.2.3]
* AO203_09375: DNA primase [K02316; EC 2.7.7.101]
* AO203_03130: single-stranded DNA-binding protein [K03111]
* AO203_02320: ribonuclease [K03469; EC 3.1.26.4]
* AO203_07845: ribonuclease HII [K03470; EC 3.1.26.4]
* AO203_11445: DNA polymerase I [K02335; EC 2.7.7.7]
* AO203_05365: DNA ligase [K01972; EC 6.5.1.2]

Name of this pathway: DNA replication - Lactobacillus gallinarum
KEGG pathway lgl03030
Class: Genetic Information Processing > Replication and repair

A complex network of interacting proteins and enzymes is required for DNA replication. Generally, DNA replication follows a multistep enzymatic pathway. At the DNA replication fork, a DNA helicase (DnaB or MCM complex) precedes the DNA synthetic machinery and unwinds the duplex parental DNA in cooperation with the SSB or RPA. On the leading strand, replication occurs continuously in a 5 to 3 direction, whereas on the lagging strand, DNA replication occurs discontinuously by synthesis and joining of short Okazaki fragments. In prokaryotes, the leading strand replication apparatus consists of a DNA polymerase (pol III core), a sliding clamp (beta), and a clamp loader (gamma delta complex). The DNA primase (DnaG) is needed to form RNA primers. Normally, during replication of the lagging-strand DNA template, an RNA primer is removed either by an RNase H or by the 5 to 3 exonuclease activity of DNA pol I, and the DNA ligase joins the Okazaki fragments. In eukaryotes, three DNA polymerases (alpha, delta, and epsilon) have been identified. DNA primase forms a permanent complex with DNA polymerase alpha. PCNA and RFC function as a clamp and a clamp loader. FEN 1 and RNase H1 remove the RNA from the Okazaki fragments and DNA ligase I joins the DNA.
